DNA replication in Marixanthomonas ophiurae

Class: Genetic information processing. Proteins placed by automatic annotation (unreviewed entries).

Member: ribonucleoside-diphosphate reductase (EC 1.17.4.1). Genes: DZ858_02160 (A0A3E1Q9V6)
  a 2'-deoxyribonucleoside 5'-diphosphate + [thioredoxin]-disulfide + H2O = a ribonucleoside 5'-diphosphate + [thioredoxin]-dithiol [RHEA:23252]
Other members. Genes: DZ858_02165 (A0A3E1Q9U5)
